L-arginine degradation via AST pathway in Paraburkholderia phenazinium

Class: Amino-acid degradation. Proteins placed by automatic annotation (unreviewed entries).

Sub-pathway: L-glutamate and succinate from L-arginine
Step 2 of 5: N-succinylarginine dihydrolase (EC 3.5.3.23). Genes: astB (SAMN05444165_3761, A0A1N6KKC0)
  N(2)-succinyl-L-arginine + 2 H2O + 2 H(+) = N(2)-succinyl-L-ornithine + 2 NH4(+) + CO2 [RHEA:19533]
Step 4 of 5: succinylglutamate-semialdehyde dehydrogenase (EC 1.2.1.71). Genes: astD (SAMN05444165_3760, A0A1N6KJP7)
  N-succinyl-L-glutamate 5-semialdehyde + NAD(+) + H2O = N-succinyl-L-glutamate + NADH + 2 H(+) [RHEA:10812]
Step 5 of 5: succinylglutamate desuccinylase (EC 3.5.1.96). Genes: astE (SAMN05444165_3762, A0A1N6KJQ9)
  N-succinyl-L-glutamate + H2O = L-glutamate + succinate [RHEA:15169]
